Pathway: Oxidative phosphorylation - Weissella viridescens
KEGG pathway wvr00190
Organism: Weissella viridescens (Prokaryotes > Bacteria > Bacilli > Weissella)
Derived from the reference map by orthology, which does not show that the pathway is active here.
Class: Metabolism > Energy metabolism

Genes
  IE337_01145: NAD(P)/FAD-dependent oxidoreductase [K03885; EC 1.6.5.9]
  IE337_02555: cytochrome ubiquinol oxidase subunit I [K00425; EC 7.1.1.7]
  cydB (IE337_02560): cytochrome d ubiquinol oxidase subunit II [K00426; EC 7.1.1.7]
  IE337_00700: F0F1 ATP synthase subunit alpha [K02111; EC 7.1.2.2, 7.2.2.1]
  atpD (IE337_00710): F0F1 ATP synthase subunit beta [K02112; EC 7.1.2.2, 7.2.2.1]
  IE337_00705: F0F1 ATP synthase subunit gamma [K02115]
  IE337_00695: F0F1 ATP synthase subunit delta [K02113]
  IE337_00715: F0F1 ATP synthase subunit epsilon [K02114]
  atpB (IE337_00680): F0F1 ATP synthase subunit A [K02108]
  atpF (IE337_00690): F0F1 ATP synthase subunit B [K02109]
  atpE (IE337_00685): F0F1 ATP synthase subunit C [K02110]
  IE337_03720: manganese-dependent inorganic pyrophosphatase [K15986; EC 3.6.1.1]
  IE337_00110: hypothetical protein [K00937; EC 2.7.4.1]

Modules complete in this genome
  F-type ATPase, prokaryotes and chloroplasts (M00157)
